Phosphatidylethanolamine biosynthesis in Botrytis cinerea B05.10

Class: Phospholipid metabolism. Proteins placed by automatic annotation (unreviewed entries).

Sub-pathway: phosphatidylethanolamine from CDP-diacylglycerol
Step 1 of 2: CDP-diacylglycerol--serine O-phosphatidyltransferase (EC 2.7.8.8). Genes: Bccho1 (BCIN_02g06660, A0A384JAD3)
  a CDP-1,2-diacyl-sn-glycerol + L-serine = a 1,2-diacyl-sn-glycero-3-phospho-L-serine + CMP + H(+) [RHEA:16913]
Step 2 of 2: phosphatidylserine decarboxylase (EC 4.1.1.65). Genes: Bcpsd1 (BCIN_10g03500, A0A384JUZ4), PSD2 (BCIN_14g04550, A0A384K3G6)
  a 1,2-diacyl-sn-glycero-3-phospho-L-serine + H(+) = a 1,2-diacyl-sn-glycero-3-phosphoethanolamine + CO2 [RHEA:20828]

Not placed at a step:
Other members. Genes: Bcect1 (BCIN_04g01510, A0A384JEQ3)
